Membrane Lipid Metabolism in Thermobifida fusca YX
Subsystem of EMBL GEMs Thermobifida fusca YX, a genome-scale metabolic model of Thermobifida fusca YX. It holds 51 reactions and 21 genes.
The model file names no subsystems; reactions are grouped by the subsystem or pathway that their identifiers have in BiGG, VMH, KEGG or MetaCyc, so a group may be only a fragment of its pathway.

- Butanoyl-CoA + Flavin adenine dinucleotide oxidized <=> Crotonoyl-CoA + Flavin adenine dinucleotide reduced in the cytosol. Acyl-CoA dehydrogenase (butanoyl-CoA) (EC 1.3.99.3), encoded by TFU_RS01045 or TFU_RS06385 or TFU_RS07265 or TFU_RS07485 or TFU_RS08755 or TFU_RS11445 or WP_016188576.1.
- (S)-3-Hydroxybutanoyl-CoA <=> Crotonoyl-CoA + H2O in the cytosol. 3-hydroxyacyl-CoA dehydratase (3-hydroxybutanoyl-CoA) (EC 4.2.1.55), encoded by TFU_RS02500 or TFU_RS02945 or TFU_RS09250 or TFU_RS09385.
- Flavin adenine dinucleotide oxidized + Hexanoyl-CoA (n-C6:0CoA) <=> Flavin adenine dinucleotide reduced + Trans-Hex-2-enoyl-CoA in the cytosol. Acyl-CoA dehydrogenase (hexanoyl-CoA) (EC 1.3.99.3), encoded by TFU_RS01045 or TFU_RS06385 or TFU_RS07265 or TFU_RS07485 or TFU_RS08755 or TFU_RS11445 or WP_016188576.1.
- (S)-3-Hydroxyhexanoyl-CoA <=> H2O + Trans-Hex-2-enoyl-CoA in the cytosol. 3-hydroxyacyl-CoA dehydratase (3-hydroxyhexanoyl-CoA) (EC 4.2.1.74), encoded by TFU_RS02500 or TFU_RS02945 or TFU_RS09250 or TFU_RS09385.
- Flavin adenine dinucleotide oxidized + Octanoyl-CoA (n-C8:0CoA) <=> Flavin adenine dinucleotide reduced + Trans-Oct-2-enoyl-CoA in the cytosol. Acyl-CoA dehydrogenase (octanoyl-CoA) (EC 1.3.99.3), encoded by TFU_RS01045 or TFU_RS06385 or TFU_RS07265 or TFU_RS08755 or TFU_RS11445 or WP_016188576.1.
- (S)-3-Hydroxyoctanoyl-CoA <=> H2O + Trans-Oct-2-enoyl-CoA in the cytosol. 3-hydroxyacyl-CoA dehydratase (3-hydroxyoctanoyl-CoA) (EC 4.2.1.74), encoded by TFU_RS02500 or TFU_RS02945 or TFU_RS09250 or TFU_RS09385.
- Dodecanoyl-CoA (n-C12:0CoA) + Flavin adenine dinucleotide oxidized => Trans-Dodec-2-enoyl-CoA + Flavin adenine dinucleotide reduced in the cytosol. Acyl-CoA dehydrogenase (dodecanoyl-CoA) (EC 1.3.99.3), encoded by TFU_RS01045 or TFU_RS06385 or TFU_RS07265 or TFU_RS08755 or TFU_RS11445 or WP_016188576.1.
- (S)-3-Hydroxydodecanoyl-CoA <=> Trans-Dodec-2-enoyl-CoA + H2O in the cytosol. 3-hydroxyacyl-CoA dehydratase (3-hydroxydodecanoyl-CoA) (EC 4.2.1.74), encoded by TFU_RS02500 or TFU_RS02945 or TFU_RS09250 or TFU_RS09385.
- Flavin adenine dinucleotide oxidized + Tetradecanoyl-CoA (n-C14:0CoA) <=> Flavin adenine dinucleotide reduced + Trans-Tetradec-2-enoyl-CoA in the cytosol. Acyl-CoA dehydrogenase (tetradecanoyl-CoA) (EC 1.3.99.3), encoded by TFU_RS01045 or TFU_RS06385 or TFU_RS07265 or TFU_RS08755 or TFU_RS11445 or WP_016188576.1.
- Tetradecenoyl-CoA (n-C14:1CoA) <=> Trans-Tetradec-2-enoyl-CoA in the cytosol. 3-cis-2-trans-enoyl-CoA isomerase (EC 5.3.3.8), encoded by TFU_RS02500 or TFU_RS02945 or TFU_RS09250 or TFU_RS09385.
- (S)-3-Hydroxytetradecanoyl-CoA <=> H2O + Trans-Tetradec-2-enoyl-CoA in the cytosol. 3-hydroxyacyl-CoA dehydratase (3-hydroxytetradecanoyl-CoA) (EC 4.2.1.74), encoded by TFU_RS02500 or TFU_RS02945 or TFU_RS09250 or TFU_RS09385.
- Flavin adenine dinucleotide oxidized + Stearoyl-CoA (n-C18:0CoA) <=> Flavin adenine dinucleotide reduced + Trans-Octadec-2-enoyl-CoA in the cytosol. Acyl-CoA dehydrogenase (octadecanoyl-CoA), encoded by TFU_RS01045 or TFU_RS06385 or TFU_RS07265 or TFU_RS08755 or TFU_RS11445 or WP_016188576.1.
- Octadecenoyl-CoA (n-C18:1CoA) <=> Trans-Octadec-2-enoyl-CoA in the cytosol. 3-cis-2-trans-enoyl-CoA isomerase (EC 5.3.3.8), encoded by TFU_RS02500 or TFU_RS02945 or TFU_RS09250 or TFU_RS09385.
- (S)-3-Hydroxyoctadecanoyl-CoA <=> H2O + Trans-Octadec-2-enoyl-CoA in the cytosol. 3-hydroxyacyl-CoA dehydratase (3-hydroxyoctadecanoyl-CoA) (EC 4.2.1.134), encoded by TFU_RS02500 or TFU_RS02945 or TFU_RS09250 or TFU_RS09385.
- Hexadecenoyl-CoA (n-C16:1CoA) <=> Trans-Hexadec-2-enoyl-CoA in the cytosol. 3-cis-2-trans-enoyl-CoA isomerase (EC 5.3.3.8), encoded by TFU_RS02500 or TFU_RS02945 or TFU_RS09250 or TFU_RS09385.
- Flavin adenine dinucleotide oxidized + Palmitoyl-CoA (n-C16:0CoA) <=> Flavin adenine dinucleotide reduced + Trans-Hexadec-2-enoyl-CoA in the cytosol. Acyl-CoA dehydrogenase (hexadecanoyl-CoA) (EC 1.3.99.3), encoded by TFU_RS01045 or TFU_RS06385 or TFU_RS07265 or TFU_RS08755 or TFU_RS11445 or WP_016188576.1.
- (S)-3-Hydroxyhexadecanoyl-CoA <=> H2O + Trans-Hexadec-2-enoyl-CoA in the cytosol. 3-hydroxyacyl-CoA dehydratase (3-hydroxyhexadecanoyl-CoA) (EC 4.2.1.74), encoded by TFU_RS02500 or TFU_RS02945 or TFU_RS09250 or TFU_RS09385.
- 2 Acetyl-CoA <=> Acetoacetyl-CoA + Coenzyme A in the cytosol. Acetyl-CoA C-acetyltransferase (EC 2.3.1.9), encoded by TFU_RS02175 or TFU_RS04360 or TFU_RS06370 or TFU_RS07345 or TFU_RS07525 or TFU_RS11895.
- Acetoacetyl-CoA + H+ + Nicotinamide adenine dinucleotide - reduced <=> (S)-3-Hydroxybutanoyl-CoA + Nicotinamide adenine dinucleotide in the cytosol. 3-hydroxyacyl-CoA dehydrogenase (acetoacetyl-CoA) (EC 1.1.1.35), encoded by TFU_RS09385.
- (S)-3-Hydroxybutanoyl-CoA + Nicotinamide adenine dinucleotide => Acetoacetyl-CoA + H+ + Nicotinamide adenine dinucleotide - reduced in the cytosol. 3-hydroxyacyl-CoA dehydrogenase (acetoacetyl-CoA) (EC 1.1.1.35), encoded by TFU_RS01370 or TFU_RS09385.
- Acetoacetyl-CoA + Coenzyme A => 2 Acetyl-CoA in the cytosol. 3-ketoacyl-CoA thiolase (EC 2.3.1.9), encoded by TFU_RS02175 or TFU_RS06370.
- Acetyl-CoA + Butanoyl-CoA <=> 3-Oxohexanoyl-CoA + Coenzyme A in the cytosol. Acetyl-CoA C-acyltransferase (butanoyl-CoA) (r) (EC 2.3.1.9), encoded by TFU_RS02175 or TFU_RS06370 or TFU_RS07525.
- 3-Oxohexanoyl-CoA + H+ + Nicotinamide adenine dinucleotide - reduced <=> (S)-3-Hydroxyhexanoyl-CoA + Nicotinamide adenine dinucleotide in the cytosol. 3-hydroxyacyl-CoA dehydrogenase (3-oxohexanoyl-CoA) (EC 1.1.1.35), encoded by TFU_RS09385.
- (S)-3-Hydroxyhexanoyl-CoA + Nicotinamide adenine dinucleotide => 3-Oxohexanoyl-CoA + H+ + Nicotinamide adenine dinucleotide - reduced in the cytosol. 3-hydroxyacyl-CoA dehydrogenase (3-oxohexanoyl-CoA) (EC 1.1.1.35), encoded by TFU_RS01370 or TFU_RS09385.
- Acetyl-CoA + Hexanoyl-CoA (n-C6:0CoA) <=> 3-Oxooctanoyl-CoA + Coenzyme A in the cytosol. Acetyl-CoA C-acyltransferase (hexanoyl-CoA) (r) (EC 2.3.1.9), encoded by TFU_RS02175 or TFU_RS06370 or TFU_RS07525.
- 3-Oxooctanoyl-CoA + H+ + Nicotinamide adenine dinucleotide - reduced <=> (S)-3-Hydroxyoctanoyl-CoA + Nicotinamide adenine dinucleotide in the cytosol. 3-hydroxyacyl-CoA dehydrogenase (3-oxooctanoyl-CoA) (EC 1.1.1.35), encoded by TFU_RS09385.
- (S)-3-Hydroxyoctanoyl-CoA + Nicotinamide adenine dinucleotide => 3-Oxooctanoyl-CoA + H+ + Nicotinamide adenine dinucleotide - reduced in the cytosol. 3-hydroxyacyl-CoA dehydrogenase (3-oxooctanoyl-CoA) (EC 1.1.1.35), encoded by TFU_RS01370 or TFU_RS09385.
- Acetyl-CoA + Octanoyl-CoA (n-C8:0CoA) <=> 3-Oxodecanoyl-CoA + Coenzyme A in the cytosol. Acetyl-CoA C-acyltransferase (octanoyl-CoA) (r) (EC 2.3.1.9), encoded by TFU_RS02175 or TFU_RS06370 or TFU_RS07525.
- 3-Oxodecanoyl-CoA + H+ + Nicotinamide adenine dinucleotide - reduced <=> (S)-3-Hydroxydecanoyl-CoA + Nicotinamide adenine dinucleotide in the cytosol. 3-hydroxyacyl-CoA dehydrogenase (3-oxodecanoyl-CoA) (EC 1.1.1.35), encoded by TFU_RS09385.
- (S)-3-Hydroxydecanoyl-CoA <=> Trans-Dec-2-enoyl-CoA + H2O in the cytosol. 3-hydroxyacyl-CoA dehydratase (3-hydroxydecanoyl-CoA) (EC 4.2.1.74), encoded by TFU_RS02500 or TFU_RS02945 or TFU_RS09250 or TFU_RS09385.
- Decanoyl-CoA (n-C10:0CoA) + Flavin adenine dinucleotide oxidized <=> Trans-Dec-2-enoyl-CoA + Flavin adenine dinucleotide reduced in the cytosol. Acyl-CoA dehydrogenase (decanoyl-CoA) (EC 1.3.99.3), encoded by TFU_RS01045 or TFU_RS06385 or TFU_RS07265 or TFU_RS08755 or TFU_RS11445 or WP_016188576.1.
- (S)-3-Hydroxydecanoyl-CoA + Nicotinamide adenine dinucleotide => 3-Oxodecanoyl-CoA + H+ + Nicotinamide adenine dinucleotide - reduced in the cytosol. 3-hydroxyacyl-CoA dehydrogenase (3-oxodecanoyl-CoA) (EC 1.1.1.35), encoded by TFU_RS01370 or TFU_RS09385.
- Acetyl-CoA + Dodecanoyl-CoA (n-C12:0CoA) <=> 3-Oxotetradecanoyl-CoA + Coenzyme A in the cytosol. Acetyl-CoA C-acyltransferase (dodecanoyl-CoA) (r) (EC 2.3.1.9), encoded by TFU_RS02175 or TFU_RS06370 or TFU_RS07525.
- 3-Oxotetradecanoyl-CoA + H+ + Nicotinamide adenine dinucleotide - reduced <=> (S)-3-Hydroxytetradecanoyl-CoA + Nicotinamide adenine dinucleotide in the cytosol. 3-hydroxyacyl-CoA dehydrogenase (3-oxotetradecanoyl-CoA) (EC 1.1.1.35), encoded by TFU_RS09385.
- (S)-3-Hydroxytetradecanoyl-CoA + Nicotinamide adenine dinucleotide => 3-Oxotetradecanoyl-CoA + H+ + Nicotinamide adenine dinucleotide - reduced in the cytosol. 3-hydroxyacyl-CoA dehydrogenase (3-oxotetradecanoyl-CoA) (EC 1.1.1.35), encoded by TFU_RS01370 or TFU_RS09385.
- Acetyl-CoA + Tetradecanoyl-CoA (n-C14:0CoA) <=> 3-Oxohexadecanoyl-CoA + Coenzyme A in the cytosol. Acetyl-CoA C-acyltransferase (tetradecanoyl-CoA) (r) (EC 2.3.1.9), encoded by TFU_RS02175 or TFU_RS06370 or TFU_RS07525.
- 3-Oxohexadecanoyl-CoA + H+ + Nicotinamide adenine dinucleotide - reduced <=> (S)-3-Hydroxyhexadecanoyl-CoA + Nicotinamide adenine dinucleotide in the cytosol. 3-hydroxyacyl-CoA dehydrogenase (3-oxohexadecanoyl-CoA) (EC 1.1.1.35), encoded by TFU_RS09385.
- (S)-3-Hydroxyhexadecanoyl-CoA + Nicotinamide adenine dinucleotide => 3-Oxohexadecanoyl-CoA + H+ + Nicotinamide adenine dinucleotide - reduced in the cytosol. 3-hydroxyacyl-CoA dehydrogenase (3-oxohexadecanoyl-CoA) (EC 1.1.1.35), encoded by TFU_RS01370 or TFU_RS09385.
- 3-Oxooctadecanoyl-CoA + Coenzyme A <=> Acetyl-CoA + Palmitoyl-CoA (n-C16:0CoA) in the cytosol. Acetyl-CoA acyltransferase (hexadecanoyl-CoA), (r), encoded by TFU_RS02175 or TFU_RS06370 or TFU_RS07525.
- Acetyl-CoA + ATP + Bicarbonate => ADP + H+ + Malonyl-CoA + Phosphate in the cytosol. Acetyl-CoA carboxylase (EC 6.4.1.2), no gene assigned.
- Acyl carrier protein + Malonyl-CoA <=> Coenzyme A + Malonyl-[acyl-carrier protein] in the cytosol. Malonyl-CoA-ACP transacylase (EC 2.3.1.86), encoded by WP_011292396.1.
- Acetoacetyl-ACP + 14 H+ + 4 Malonyl-[acyl-carrier protein] + 10 Nicotinamide adenine dinucleotide phosphate - reduced => 4 Acyl carrier protein + 4 CO2 + Dodecanoyl-ACP (n-C12:0ACP) + 5 H2O + 10 Nicotinamide adenine dinucleotide phosphate in the cytosol. Fatty acid biosynthesis (n-C12:0), no gene assigned.
- Acyl carrier protein + Acetyl-CoA <=> Acetyl-ACP + Coenzyme A in the cytosol. Acetyl-CoA ACP transacylase (EC 2.3.1.86), encoded by WP_011291676.1 or TFU_RS09725.
- Acetyl-ACP + H+ + Malonyl-[acyl-carrier protein] => Acyl carrier protein + Acetoacetyl-ACP + CO2 in the cytosol. Beta-ketoacyl-ACP synthase (EC 2.3.1.86), encoded by WP_011291676.1 or TFU_RS09725.
- Acetyl-CoA + H+ + Malonyl-[acyl-carrier protein] => Acetoacetyl-ACP + CO2 + Coenzyme A in the cytosol. Beta-ketoacyl-ACP synthase (2) (EC 2.3.1.180), encoded by WP_011291676.1 or TFU_RS09725.
- H+ + Malonyl-[acyl-carrier protein] => Acetyl-ACP + CO2 in the cytosol. Malonyl-ACP decarboxylase (EC 4.1.1.87), encoded by WP_011291676.1 or TFU_RS09725.
- 3-Oxododecanoyl-CoA + Coenzyme A => Acetyl-CoA + Decanoyl-CoA (n-C10:0CoA) in the cytosol. Acetyl-CoA C-acyltransferase (decanoyl-CoA) (r) (EC 2.3.1.9), encoded by TFU_RS02175 or TFU_RS06370 or TFU_RS07525.
- 3-Oxododecanoyl-CoA + H+ + Nicotinamide adenine dinucleotide - reduced <=> (S)-3-Hydroxydodecanoyl-CoA + Nicotinamide adenine dinucleotide in the cytosol. 3-hydroxyacyl-CoA dehydrogenase (3-oxododecanoyl-CoA) (EC 1.1.1.35), encoded by TFU_RS09385.
- (S)-3-Hydroxydodecanoyl-CoA + Nicotinamide adenine dinucleotide => 3-Oxododecanoyl-CoA + H+ + Nicotinamide adenine dinucleotide - reduced in the cytosol. 3-hydroxyacyl-CoA dehydrogenase (3-oxododecanoyl-CoA) (EC 1.1.1.35), encoded by TFU_RS01370 or TFU_RS09385.
- 3-Oxooctadecanoyl-CoA + H+ + Nicotinamide adenine dinucleotide - reduced <=> (S)-3-Hydroxyoctadecanoyl-CoA + Nicotinamide adenine dinucleotide in the cytosol. 3-hydroxyacyl-CoA dehydrogenase (3-oxooctadecanoyl-CoA), peroxisomal (EC 1.1.1.35), encoded by TFU_RS09385.
- (S)-3-Hydroxyoctadecanoyl-CoA + Nicotinamide adenine dinucleotide => 3-Oxooctadecanoyl-CoA + H+ + Nicotinamide adenine dinucleotide - reduced in the cytosol. 3-hydroxyacyl-CoA dehydrogenase (3-oxooctadecanoyl-CoA) (EC 1.1.1.35), encoded by TFU_RS09385.

Genes: TFU_RS02175, TFU_RS04360, TFU_RS06370, TFU_RS07345, TFU_RS07525, TFU_RS11895, TFU_RS01045, TFU_RS06385, TFU_RS07265, TFU_RS07485, TFU_RS08755, TFU_RS11445, WP_016188576.1, WP_011291676.1, TFU_RS09725, TFU_RS02500, TFU_RS02945, TFU_RS09250, TFU_RS09385, TFU_RS01370, WP_011292396.1